Phospholipid metabolism in Mycetocola reblochoni REB411

Class: Lipid metabolism. Proteins placed by automatic annotation (unreviewed entries).

Other members. Genes: FM119_01390 (A0A1R4IFZ6)
